L-valine biosynthesis in Caballeronia ptereochthonis

Class: Amino-acid biosynthesis. Proteins placed by automatic annotation (unreviewed entries).

Sub-pathway: L-valine from pyruvate
Step 1 of 4: acetolactate synthase (EC 2.2.1.6). Genes: AWB83_00203 (A0A157Z534), AWB83_00204 (A0A157Z5R7)
  2 pyruvate + H(+) = (2S)-2-acetolactate + CO2 [RHEA:25249]
Step 2 of 4: ketol-acid reductoisomerase (NADP(+)) (EC 1.1.1.86); ketol-acid reductoisomerase [NAD(P)(+)] (EC 1.1.1.383). Genes: ilvC (AWB83_00202, A0A157Z527)
  (2R)-2,3-dihydroxy-3-methylbutanoate + NADP(+) = (2S)-2-acetolactate + NADPH + H(+) [RHEA:22068]
  (2R,3R)-2,3-dihydroxy-3-methylpentanoate + NADP(+) = (S)-2-ethyl-2-hydroxy-3-oxobutanoate + NADPH + H(+) [RHEA:13493]
Step 3 of 4: dihydroxy-acid dehydratase (EC 4.2.1.9). Genes: ilvD (AWB83_01980, A0A158ALU9), ilvD (AWB83_02396, A0A158AUR1)
  (2R)-2,3-dihydroxy-3-methylbutanoate = 3-methyl-2-oxobutanoate + H2O [RHEA:24809]
  (2R,3R)-2,3-dihydroxy-3-methylpentanoate = (S)-3-methyl-2-oxopentanoate + H2O [RHEA:27694]
Step 4 of 4: branched-chain-amino-acid transaminase (EC 2.6.1.42). Genes: ilvE (AWB83_03470, A0A158BNB2)
  L-leucine + 2-oxoglutarate = 4-methyl-2-oxopentanoate + L-glutamate [RHEA:18321]
  L-isoleucine + 2-oxoglutarate = (S)-3-methyl-2-oxopentanoate + L-glutamate [RHEA:24801]
  L-valine + 2-oxoglutarate = 3-methyl-2-oxobutanoate + L-glutamate [RHEA:24813]
